Aminobenzoate degradation - Methylophilus sp. TWE2
KEGG pathway meu00627
Organism: Methylophilus sp. TWE2 (Prokaryotes > Bacteria > Betaproteobacteria > Methylophilus)
The steps and any description are KEGG's general ones. This genome's genes are matched to them by orthology.
Class: Metabolism > Xenobiotics biodegradation and metabolism

## Reactions
* Benzamide => Benzoate. Benzamide + H2O <=> Benzoate + Ammonia (R05590, EC 3.5.1.4). Catalysed by amidase: amiE (ACJ67_10285).
* 3-Hydroxyaminophenol <=> Aminohydroquinone (R06988, EC 5.4.4.3). Catalysed by 3-(hydroxyamino)phenol mutase: glnA (ACJ67_14030).
* 3-Hydroxyaminophenol <=> 4-Aminocatechol (R09284, EC 5.4.4.3). Catalysed by 3-(hydroxyamino)phenol mutase: glnA.
